EMBL GEMs Crenotalea thermophila DSM 14807: Sulfur metabolism
Organism: Crenotalea thermophila DSM 14807
4 reactions and 3 genes.
The model file names no subsystems; reactions are grouped by the subsystem or pathway that their identifiers have in BiGG, VMH, KEGG or MetaCyc, so a group may be only a fragment of its pathway.

1. Adenosine 5'-phosphosulfate reductase; (APSR), EC 1.8.4.10
   Adenosine 5'-phosphosulfate + Reduced thioredoxin -> AMP + 2 H+ + Sulfite + Oxidized thioredoxin  (cytosol)
   Genes: WP_092460204.1

2. Sulfite reductase (ferredoxin dependent) (SULR3)
   8 H+ + Sulfite + 3 Ferredoxin (reduced form 4:2) -> 3 H2O + Hydrogen sulfide + 3 Ferredoxin (oxidized form 4:2)  (cytosol)

3. Thiosulfate Reductase (TSULR3e), EC 2.8.1.3
   2 Reduced glutathione + Thiosulfate <-> Oxidized glutathione + Hydrogen sulfide + Sulfite  (cytosol)

4. Sulfite reductase (NADPH2) (SULRi), EC 1.8.1.2
   5 H+ + 3 NADPH + Sulfite -> 3 H2O + Hydrogen sulfide + 3 NADP+  (cytosol)
   Genes: WP_092458567.1 and WP_092460208.1

Genes: WP_092460204.1, WP_092458567.1, WP_092460208.1